Lysine Biosynthesis (SMP0384289)

Organism: Escherichia coli IHE3034
Category: Metabolite Pathway / Metabolic

Description:
Lysine is biosynthesized from L-aspartic acid. L-Aspartic acid can be incorporated into the cell through various methods: C4 dicarboxylate/orotate:H+ symporter, glutamate/aspartate:H+ symporter GltP, dicarboxylate transporter, C4 dicarboxylate/C4 monocarboxylate transporter DauA, and glutamate/aspartate ABC transporter. L-Aspartic acid is phosphorylated by an ATP-driven aspartate kinase resulting in ADP and L-aspartyl-4-phosphate. L-Aspartyl-4-phosphate is then dehydrogenated through an NADPH-driven aspartate semialdehyde dehydrogenase resulting in a release of phosphate, NADP, and L-aspartic 4-semialdehyde (involved in methionine biosynthesis). L-Aspartic 4-semialdehyde interacts with a pyruvic acid through a 4-hydroxy-tetrahydrodipicolinate synthase resulting in a release of hydrogen ion, water, and (2S,4S)-4-hydroxy-2,3,4,5-tetrahydrodipicolinate. The latter compound is then reduced by an NADPH-driven 4-hydroxy-tetrahydrodipicolinate reductase resulting in a release of water, NADP, and (S)-2,3,4,5-tetrahydrodipicolinate, This compound interacts with succinyl-CoA and water through a tetrahydrodipicolinate succinylase resulting in a release of coenzyme A and N-succinyl-2-amino-6-ketopimelate. This compound interacts with L-glutamic acid through an N-succinyldiaminopimelate aminotransferase resulting in oxoglutaric acid and N-succinyl-L,L-2,6-diaminopimelate. The latter compound is then desuccinylated by reacting with water through an N-succinyl-L-diaminopimelate desuccinylase resulting in a succinic acid and L,L-diaminopimelate. This compound is then isomerized through a diaminopimelate epimerase resulting in a meso-diaminopimelate (involved in peptidoglycan biosynthesis I). This compound is then decarboxylated by a diaminopimelate decarboxylase resulting in a release of carbon dioxide and L-lysine. L-Lysine is then incorporated into the lysine degradation pathway. Lysine also regulates its own biosynthesis by repressing dihydrodipicolinate synthase and also by repressing lysine-sensitive aspartokinase 3. Diaminopielate is a precursor for lysine as well as other cell wall components. Synthesis of lysine starts by converting L-aspartic acid (L-aspartate) to L-Aspartyl-4-phosphate by aspartate kinase. L-Aspartyl-4-phosphate transforms to form L-aspartic 4-semialdehyde (L-aspartate semialdehyde) by aspartate semialdehyde dehydrogenase with NADPH. L-aspartic 4-semialdehyde can start the metabolic pathway of synthesis of methionine as well as synthesis of threonine. Aspartate kinase can be regulated by its end product: L-Lysine.

Reactions among these elements:
1. L,L-diaminopimelate => meso-diaminopimelate; catalyst: diaminopimelate epimerase
2. meso-diaminopimelate + Hydrogen Ion => L-Lysine + Carbon dioxide; catalyst: diaminopimelate decarboxylase, Diaminopimelate decarboxylase

Compounds and other labels in the diagram:
(2S,4S)-4-hydroxy-2,3,4,5-tetrahydrodipicolinate; (S)-2,3,4,5-tetrahydrodipicolinate; L,L-diaminopimelate; L-aspartic 4-semialdehyde; L-Aspartic acid; L-Aspartyl-4-phosphate; L-Glutamic acid; L-Lysine; meso-diaminopimelate; N-Succinyl-2-amino-6-ketopimelate; N-Succinyl-L,L-2,6-diaminopimelate; NADP; NADPH; Oxoglutaric acid; Pyruvic acid; Succinic acid; Succinyl-CoA

References:
PMID 6350601, PMID 6417111, PMID 6411928, PMID 3003049, PMID 6312411, PMID 8265357, PMID 6143662, PMID 9278503, PMID 16738553, PMID 3514578, PMID 9205837, PMID 6094578, PMID 1630901, PMID 6094577, PMID 8202364, PMID 2199330